CDP-diacylglycerol biosynthesis in Pseudolysobacter antarcticus

Class: Phospholipid metabolism. Proteins placed by automatic annotation (unreviewed entries).

Sub-pathway: CDP-diacylglycerol from sn-glycerol 3-phosphate
Step 1 of 3: glycerol-3-phosphate 1-O-acyltransferase (EC 2.3.1.15). Genes: plsB (ELE36_00410, A0A411HEP1)
  sn-glycerol 3-phosphate + an acyl-CoA = a 1-acyl-sn-glycero-3-phosphate + CoA [RHEA:15325]
Step 3 of 3: phosphatidate cytidylyltransferase (EC 2.7.7.41). Genes: ELE36_14545 (A0A411HLS4)
  a 1,2-diacyl-sn-glycero-3-phosphate + CTP + H(+) = a CDP-1,2-diacyl-sn-glycerol + diphosphate [RHEA:16229]
